Type IVB secretion/DNA transfer system in Allobacillus halotolerans BCRC 17939

Genome GCF_028743495.1 (Bacilli); 1 of 7 orthologous groups present.

- DotG, Type IVB secretion/DNA transfer system protein DotG/IcmE, contains pentapeptide repeats (COG1357): PT602_RS02650 (WP_216687487.1, 214 aa), PT602_RS12925 (WP_216686788.1, 242 aa)
Not found in this genome: DotC (COG6034), DotD (COG6035), DotE (COG6036), DotF (COG6037), DotH (COG6038), DotN (COG6039)
